Organism: Zea mays CML247
Source: MaizeGDB_E2P2_CML247 E2P2 pathway table (computationally predicted pathway/genome database)

Reaction steps:
1. a [biotin carboxyl-carrier protein]-L-lysine + biotin + ATP => diphosphate + AMP + a [biotin carboxyl-carrier protein]-N6-biotinyl-L-lysine + H+ (EC 6.3.4.15)
   enzyme: biotin--[biotin carboxyl-carrier protein] ligase, encoded by Zm00023ab239380
2. 2 [biotin carboxyl-carrier protein]-N6-biotinyl-L-lysine => a [biotin carboxyl-carrier-protein dimer]-N6-biotinyl-L-lysine (spontaneous)
3. a [biotin carboxyl-carrier-protein dimer]-N6-biotinyl-L-lysine + hydrogen carbonate + ATP => phosphate + a [carboxyl-carrier protein dimer]-N6-carboxybiotinyl-L-lysine + ADP + H+ (EC 6.3.4.14)
   enzyme: biotin carboxylase, encoded by Zm00023ab005820, Zm00023ab055840, Zm00023ab066920, Zm00023ab088650, Zm00023ab230030, Zm00023ab431780
   follows step 4
4. acetyl-CoA + a [carboxyl-carrier protein dimer]-N6-carboxybiotinyl-L-lysine => malonyl-CoA + a [biotin carboxyl-carrier-protein dimer]-N6-biotinyl-L-lysine (EC 2.1.3.15)
   no enzyme is linked to this step in the database

Genes (7): Zm00023ab239380, Zm00023ab005820, Zm00023ab055840, Zm00023ab066920, Zm00023ab088650, Zm00023ab230030, Zm00023ab431780

Pathway name: biotin-carboxyl carrier protein assembly

Identifier: PWY0-1264
Synonyms: BCCP assembly; [biotin-carboxyl carrier protein]
Pathway class: Generation of Precursor Metabolites and Energy
Linked pathways: acetyl-CoA -> pyruvate decarboxylation to acetyl CoA; malonyl-CoA -> fatty acid biosynthesis initiation I
Evidence in the reference record: experimental

Summary (from the reference record of this pathway):
General Background Biotin-dependent carboxylases constitute a group of enzymes with many common features in structure and mechanism. These enzymes have been identified in prokaryotic and eukaryotic organisms. Some members of this family include acetyl-CoA carboxylase, propionyl-CoA carboxylase, pyruvate decarboxylase and the Propionibacterium freudenreichii transcarboxylase [PMID 8366018]. These enzymes are involved in various metabolic reactions such as lipogenesis, gluconeogenesis, and amino acid metabolism. Another group of bioin-dependent enzymes are the decarboxylases mediating sodium transport [PMID 2896195] (for an example, see biotin-dependent malonate decarboxylase from Malonomonas rubra). The different biotin-dependent enzymes have different architectures in different organisms. For example, eukaryotic acetyl-CoA carboxylases contain three functional modules in one large polypeptide (biotin carboxylase/biotin-carboxyl-carrier protein/carboxyltransferase), eukaryotic propionyl-CoA-carboxylases and bifunctional acetyl/propionyl-CoA carboxylases of Mycobacteria are composed of a coupled biotin carboxylase/biotin-carboxyl-carrier protein polypeptide and separate carboxyltransferase proteins, while all the subunits of Escherichia coli acetyl-CoA carboxylase exist as single proteins [PMID 8102604, 7909542, 8772169]. About This Pathway The enzyme acetyl-CoA carboxylase is one of the key enzymes in the biosynthesis of fatty acids (see superpathway of fatty acid biosynthesis initiation (E. coli)). The Escherichia coli K-12 enzyme complex is composed of two catalytic units and one carrier protein, encoded by four different genes. The catalytic units are biotin carboxylase (BC), a homodimer encoded by the accC gene, and acetyl-CoA carboxylase (ACCT), an α2β2 tetramer, encoded by the accA and accD genes. The carrier protein is the biotin carboxyl carrier protein (BCCP), a homodimer encoded by the accB gene. The BCCP monomer is biotinylated by the enzyme biotin-[acetyl-CoA-carboxylase] ligase. Following dimerization of the biotinylated monomers, biotin carboxylase (BC) catalyzes the addition of CO2 to the carrier protein dimer, forming a carboxylated-biotinylated [BCCP dimer] (carboxy-BCCP). a carboxylated-biotinylated [BCCP dimer] in turn is the substrate for ACCT, which transfers the carboxy group to acetyl-CoA, resulting in the formation of malonyl-CoA and the regeneration of biotin carboxyl carrier protein (dimer). Both biotinylation and carboxylation of the carrier protein require ATP, while the last step, transfer of the carboxy group to acetyl-CoA, does not [PMID 15749055]. The pathway has been summarized by the EC reaction 6.4.1.2, as follows: ATP + acetyl-CoA + hydrogencarbonate → malonyl-CoA + ADP + phosphate + H+
